Exchange/demand reaction in Paraburkholderia fungorum
Subsystem of Paraburkholderia_fungorum_MAG_05_testmultiplegenomes (TheMEMOLab/SalmonMicrobialGenomeAtlas_SMGA), a genome-scale metabolic model of Paraburkholderia fungorum. It holds 138 reactions and 116 genes.

1. Demand for ATP, Cytosolic (DM_atp_c_)
   ATP + H2O → ADP + H+ + phosphate  (cytosol)

2. DNA replication (dreplication)
   → DNA replication  (cytosol)
   Genes: (Paraburkholderia_fungorum_MAG_05__testmultiplegenomes.RAST.CDS.4138 or Paraburkholderia_fungorum_MAG_05__testmultiplegenomes.RAST.CDS.4456) or (Paraburkholderia_fungorum_MAG_05__testmultiplegenomes.RAST.CDS.737 and Paraburkholderia_fungorum_MAG_05__testmultiplegenomes.RAST.CDS.4809 and Paraburkholderia_fungorum_MAG_05__testmultiplegenomes.RAST.CDS.4203 and (Paraburkholderia_fungorum_MAG_05__testmultiplegenomes.RAST.CDS.382 or Paraburkholderia_fungorum_MAG_05__testmultiplegenomes.RAST.CDS.8414) and Paraburkholderia_fungorum_MAG_05__testmultiplegenomes.RAST.CDS.2913 and Paraburkholderia_fungorum_MAG_05__testmultiplegenomes.RAST.CDS.1284 and Paraburkholderia_fungorum_MAG_05__testmultiplegenomes.RAST.CDS.6685 and Paraburkholderia_fungorum_MAG_05__testmultiplegenomes.RAST.CDS.8940 and Paraburkholderia_fungorum_MAG_05__testmultiplegenomes.RAST.CDS.6973 and Paraburkholderia_fungorum_MAG_05__testmultiplegenomes.RAST.CDS.3151 and Paraburkholderia_fungorum_MAG_05__testmultiplegenomes.RAST.CDS.8216 and (Paraburkholderia_fungorum_MAG_05__testmultiplegenomes.RAST.CDS.8036 or Paraburkholderia_fungorum_MAG_05__testmultiplegenomes.RAST.CDS.437) and Paraburkholderia_fungorum_MAG_05__testmultiplegenomes.RAST.CDS.4810 and Paraburkholderia_fungorum_MAG_05__testmultiplegenomes.RAST.CDS.4811) or Paraburkholderia_fungorum_MAG_05__testmultiplegenomes.RAST.CDS.4241 or Paraburkholderia_fungorum_MAG_05__testmultiplegenomes.RAST.CDS.1256 or Paraburkholderia_fungorum_MAG_05__testmultiplegenomes.RAST.CDS.2208

3. Protein biosynthesis (pbiosynthesis)
   → Protein biosynthesis  (cytosol)
   Genes: (Paraburkholderia_fungorum_MAG_05__testmultiplegenomes.RAST.CDS.915 and Paraburkholderia_fungorum_MAG_05__testmultiplegenomes.RAST.CDS.5067 and Paraburkholderia_fungorum_MAG_05__testmultiplegenomes.RAST.CDS.907 and Paraburkholderia_fungorum_MAG_05__testmultiplegenomes.RAST.CDS.912 and Paraburkholderia_fungorum_MAG_05__testmultiplegenomes.RAST.CDS.921 and Paraburkholderia_fungorum_MAG_05__testmultiplegenomes.RAST.CDS.8338 and Paraburkholderia_fungorum_MAG_05__testmultiplegenomes.RAST.CDS.920 and Paraburkholderia_fungorum_MAG_05__testmultiplegenomes.RAST.CDS.482 and Paraburkholderia_fungorum_MAG_05__testmultiplegenomes.RAST.CDS.914 and Paraburkholderia_fungorum_MAG_05__testmultiplegenomes.RAST.CDS.935 and Paraburkholderia_fungorum_MAG_05__testmultiplegenomes.RAST.CDS.3181 and Paraburkholderia_fungorum_MAG_05__testmultiplegenomes.RAST.CDS.9185 and Paraburkholderia_fungorum_MAG_05__testmultiplegenomes.RAST.CDS.5003 and Paraburkholderia_fungorum_MAG_05__testmultiplegenomes.RAST.CDS.908 and Paraburkholderia_fungorum_MAG_05__testmultiplegenomes.RAST.CDS.2333 and Paraburkholderia_fungorum_MAG_05__testmultiplegenomes.RAST.CDS.2336 and Paraburkholderia_fungorum_MAG_05__testmultiplegenomes.RAST.CDS.2334 and Paraburkholderia_fungorum_MAG_05__testmultiplegenomes.RAST.CDS.4807 and Paraburkholderia_fungorum_MAG_05__testmultiplegenomes.RAST.CDS.930 and Paraburkholderia_fungorum_MAG_05__testmultiplegenomes.RAST.CDS.770 and Paraburkholderia_fungorum_MAG_05__testmultiplegenomes.RAST.CDS.4913 and Paraburkholderia_fungorum_MAG_05__testmultiplegenomes.RAST.CDS.9453 and Paraburkholderia_fungorum_MAG_05__testmultiplegenomes.RAST.CDS.4343 and Paraburkholderia_fungorum_MAG_05__testmultiplegenomes.RAST.CDS.444 and Paraburkholderia_fungorum_MAG_05__testmultiplegenomes.RAST.CDS.5004 and Paraburkholderia_fungorum_MAG_05__testmultiplegenomes.RAST.CDS.9207 and Paraburkholderia_fungorum_MAG_05__testmultiplegenomes.RAST.CDS.917 and Paraburkholderia_fungorum_MAG_05__testmultiplegenomes.RAST.CDS.933 and Paraburkholderia_fungorum_MAG_05__testmultiplegenomes.RAST.CDS.918 and Paraburkholderia_fungorum_MAG_05__testmultiplegenomes.RAST.CDS.480 and Paraburkholderia_fungorum_MAG_05__testmultiplegenomes.RAST.CDS.9187 and Paraburkholderia_fungorum_MAG_05__testmultiplegenomes.RAST.CDS.1288 and Paraburkholderia_fungorum_MAG_05__testmultiplegenomes.RAST.CDS.4409 and Paraburkholderia_fungorum_MAG_05__testmultiplegenomes.RAST.CDS.5013 and Paraburkholderia_fungorum_MAG_05__testmultiplegenomes.RAST.CDS.923 and Paraburkholderia_fungorum_MAG_05__testmultiplegenomes.RAST.CDS.1316 and Paraburkholderia_fungorum_MAG_05__testmultiplegenomes.RAST.CDS.922 and Paraburkholderia_fungorum_MAG_05__testmultiplegenomes.RAST.CDS.3182 and (Paraburkholderia_fungorum_MAG_05__testmultiplegenomes.RAST.CDS.2948 or Paraburkholderia_fungorum_MAG_05__testmultiplegenomes.RAST.CDS.2763) and Paraburkholderia_fungorum_MAG_05__testmultiplegenomes.RAST.CDS.3149 and Paraburkholderia_fungorum_MAG_05__testmultiplegenomes.RAST.CDS.927 and Paraburkholderia_fungorum_MAG_05__testmultiplegenomes.RAST.CDS.9446 and Paraburkholderia_fungorum_MAG_05__testmultiplegenomes.RAST.CDS.910 and Paraburkholderia_fungorum_MAG_05__testmultiplegenomes.RAST.CDS.924 and (Paraburkholderia_fungorum_MAG_05__testmultiplegenomes.RAST.CDS.2650 or Paraburkholderia_fungorum_MAG_05__testmultiplegenomes.RAST.CDS.6786) and Paraburkholderia_fungorum_MAG_05__testmultiplegenomes.RAST.CDS.5194 and Paraburkholderia_fungorum_MAG_05__testmultiplegenomes.RAST.CDS.9447 and Paraburkholderia_fungorum_MAG_05__testmultiplegenomes.RAST.CDS.3425 and Paraburkholderia_fungorum_MAG_05__testmultiplegenomes.RAST.CDS.479 and Paraburkholderia_fungorum_MAG_05__testmultiplegenomes.RAST.CDS.911 and Paraburkholderia_fungorum_MAG_05__testmultiplegenomes.RAST.CDS.2335 and Paraburkholderia_fungorum_MAG_05__testmultiplegenomes.RAST.CDS.909 and Paraburkholderia_fungorum_MAG_05__testmultiplegenomes.RAST.CDS.3185 and Paraburkholderia_fungorum_MAG_05__testmultiplegenomes.RAST.CDS.3426 and (Paraburkholderia_fungorum_MAG_05__testmultiplegenomes.RAST.CDS.7617 or Paraburkholderia_fungorum_MAG_05__testmultiplegenomes.RAST.CDS.2786 or Paraburkholderia_fungorum_MAG_05__testmultiplegenomes.RAST.CDS.7609 or Paraburkholderia_fungorum_MAG_05__testmultiplegenomes.RAST.CDS.9186 or Paraburkholderia_fungorum_MAG_05__testmultiplegenomes.RAST.CDS.2794) and (Paraburkholderia_fungorum_MAG_05__testmultiplegenomes.RAST.CDS.2210 or Paraburkholderia_fungorum_MAG_05__testmultiplegenomes.RAST.CDS.7008) and Paraburkholderia_fungorum_MAG_05__testmultiplegenomes.RAST.CDS.925 and Paraburkholderia_fungorum_MAG_05__testmultiplegenomes.RAST.CDS.9452 and Paraburkholderia_fungorum_MAG_05__testmultiplegenomes.RAST.CDS.2543 and Paraburkholderia_fungorum_MAG_05__testmultiplegenomes.RAST.CDS.926 and (Paraburkholderia_fungorum_MAG_05__testmultiplegenomes.RAST.CDS.4020 or Paraburkholderia_fungorum_MAG_05__testmultiplegenomes.RAST.CDS.2331) and Paraburkholderia_fungorum_MAG_05__testmultiplegenomes.RAST.CDS.913 and Paraburkholderia_fungorum_MAG_05__testmultiplegenomes.RAST.CDS.727 and Paraburkholderia_fungorum_MAG_05__testmultiplegenomes.RAST.CDS.919 and Paraburkholderia_fungorum_MAG_05__testmultiplegenomes.RAST.CDS.4507 and (Paraburkholderia_fungorum_MAG_05__testmultiplegenomes.RAST.CDS.2660 or Paraburkholderia_fungorum_MAG_05__testmultiplegenomes.RAST.CDS.4729) and Paraburkholderia_fungorum_MAG_05__testmultiplegenomes.RAST.CDS.4347 and Paraburkholderia_fungorum_MAG_05__testmultiplegenomes.RAST.CDS.4874 and Paraburkholderia_fungorum_MAG_05__testmultiplegenomes.RAST.CDS.4873 and Paraburkholderia_fungorum_MAG_05__testmultiplegenomes.RAST.CDS.931 and Paraburkholderia_fungorum_MAG_05__testmultiplegenomes.RAST.CDS.916 and Paraburkholderia_fungorum_MAG_05__testmultiplegenomes.RAST.CDS.932 and Paraburkholderia_fungorum_MAG_05__testmultiplegenomes.RAST.CDS.7163) or Paraburkholderia_fungorum_MAG_05__testmultiplegenomes.RAST.CDS.2766 or Paraburkholderia_fungorum_MAG_05__testmultiplegenomes.RAST.CDS.8245 or Paraburkholderia_fungorum_MAG_05__testmultiplegenomes.RAST.CDS.9445 or Paraburkholderia_fungorum_MAG_05__testmultiplegenomes.RAST.CDS.9448

4. RNA transcription (rtranscription)
   → RNA transcription  (cytosol)
   Genes: (Paraburkholderia_fungorum_MAG_05__testmultiplegenomes.RAST.CDS.9450 or Paraburkholderia_fungorum_MAG_05__testmultiplegenomes.RAST.CDS.9449) and Paraburkholderia_fungorum_MAG_05__testmultiplegenomes.RAST.CDS.934 and Paraburkholderia_fungorum_MAG_05__testmultiplegenomes.RAST.CDS.4426 and Paraburkholderia_fungorum_MAG_05__testmultiplegenomes.RAST.CDS.4806 and Paraburkholderia_fungorum_MAG_05__testmultiplegenomes.RAST.CDS.4753 and (Paraburkholderia_fungorum_MAG_05__testmultiplegenomes.RAST.CDS.2111 or Paraburkholderia_fungorum_MAG_05__testmultiplegenomes.RAST.CDS.2206) and (Paraburkholderia_fungorum_MAG_05__testmultiplegenomes.RAST.CDS.9449 or Paraburkholderia_fungorum_MAG_05__testmultiplegenomes.RAST.CDS.9450) and Paraburkholderia_fungorum_MAG_05__testmultiplegenomes.RAST.CDS.6680

Boundary reactions, cytosol, leaves the system: 5-deoxyribose; KDO(2)-lipid IV(A) with laurate.

Boundary reactions, extracellular space, both ways: 1,2-Diacyl-sn-glycerol (dioctadecanoyl, n-C18:0); 2-Dehydro-3-deoxy-D-gluconate; 2-Hydroxyphenylacetate; (3,4-dihydroxyphenyl)acetate; 4-Aminobutanoate; 4-hydroxybenzoate; L-cysteate(1-); Acetate; Acetoacetate; Acetaldehyde; N-acetyl-D-glucosamine; Adenosylcobalamin; 2-Oxoglutarate; D-Alanyl-D-alanine; Allantoin; L-arabinose; Arbutin; L-asparagine; L-aspartate; (R)-3-hydroxybutyrate; Biotin; Butyrate; butanesulfonate; benzoate; Benzamide; calcium(2+); Cob(I)alamin; Cob(II)alamin; Cadmium; L-cysteinylglycine; Choline; Citrate; Chloride; Carbon dioxide; Co2+; L-Carnitine; cytosine; Cu2+; Cyanate; Deoxycytidine; laurate; Ethanolamine; ethanesulfonate; Ethanol; Fe3+; Formate; D-Fructose; Fumarate; D-Galactonate; galactitol; D-Galacturonate; D-Glucosamine; glycolaldehyde; D-glucose; D-glucarate(2-); D-glucuronate; L-glutamine; L-glutamate; glycine betaine; Glycerol; Glycerol 3-phosphate; Gly-Cys; Reduced glutathione; proton; Water; hexanesulfonate; Hg2+; L-histidine; Hypoxanthine; L-isoleucine; Isethionic acid; potassium; D-lactate; L-lactate; L-leucine; L-lysine; D-Malate; Maltose; Maltohexaose; maltotriose; D-Mannose; D-Methionine; L-methionine; L-methionine-R-sulfoxide; L-Methionine Sulfoxide; magnesium; Mn2+; D-Mannitol; 3-(n-Morpholino)Propanesulfonic Acid; methanesulfonate; Sodium; Ammonium; nickel; Nitrite; Nitrate; O2; Ornithine; oxalate(2-); Lead; L-phenylalanine; Protoheme; hydrogenphosphate; Diphosphate; Phosphonate; L-proline; Putrescine; Pyridoxal; D-ribose; Riboflavin; Salicin; D-glucitol; Siroheme; Shikimate; sulfate; Spermidine; Succinate; Sucrose; sulfoacetate; Taurine; Thiamin; Thymine; Trehalose; L-tryptophan; thiosulfate(2-); L-tyrosine; uracil; Urea; L-valine; Xanthine; aldehydo-D-xylose; Zinc.

Boundary reactions, cytosol, both ways: Produced biomass.

Genes: Paraburkholderia_fungorum_MAG_05__testmultiplegenomes.RAST.CDS.4138, Paraburkholderia_fungorum_MAG_05__testmultiplegenomes.RAST.CDS.4456, Paraburkholderia_fungorum_MAG_05__testmultiplegenomes.RAST.CDS.737, Paraburkholderia_fungorum_MAG_05__testmultiplegenomes.RAST.CDS.4809, Paraburkholderia_fungorum_MAG_05__testmultiplegenomes.RAST.CDS.4203, Paraburkholderia_fungorum_MAG_05__testmultiplegenomes.RAST.CDS.382, Paraburkholderia_fungorum_MAG_05__testmultiplegenomes.RAST.CDS.8414, Paraburkholderia_fungorum_MAG_05__testmultiplegenomes.RAST.CDS.2913, Paraburkholderia_fungorum_MAG_05__testmultiplegenomes.RAST.CDS.1284, Paraburkholderia_fungorum_MAG_05__testmultiplegenomes.RAST.CDS.6685, Paraburkholderia_fungorum_MAG_05__testmultiplegenomes.RAST.CDS.8940, Paraburkholderia_fungorum_MAG_05__testmultiplegenomes.RAST.CDS.6973, Paraburkholderia_fungorum_MAG_05__testmultiplegenomes.RAST.CDS.3151, Paraburkholderia_fungorum_MAG_05__testmultiplegenomes.RAST.CDS.8216, Paraburkholderia_fungorum_MAG_05__testmultiplegenomes.RAST.CDS.8036, Paraburkholderia_fungorum_MAG_05__testmultiplegenomes.RAST.CDS.437, Paraburkholderia_fungorum_MAG_05__testmultiplegenomes.RAST.CDS.4810, Paraburkholderia_fungorum_MAG_05__testmultiplegenomes.RAST.CDS.4811, Paraburkholderia_fungorum_MAG_05__testmultiplegenomes.RAST.CDS.4241, Paraburkholderia_fungorum_MAG_05__testmultiplegenomes.RAST.CDS.1256, Paraburkholderia_fungorum_MAG_05__testmultiplegenomes.RAST.CDS.2208, Paraburkholderia_fungorum_MAG_05__testmultiplegenomes.RAST.CDS.915, Paraburkholderia_fungorum_MAG_05__testmultiplegenomes.RAST.CDS.5067, Paraburkholderia_fungorum_MAG_05__testmultiplegenomes.RAST.CDS.907, Paraburkholderia_fungorum_MAG_05__testmultiplegenomes.RAST.CDS.912, Paraburkholderia_fungorum_MAG_05__testmultiplegenomes.RAST.CDS.921, Paraburkholderia_fungorum_MAG_05__testmultiplegenomes.RAST.CDS.8338, Paraburkholderia_fungorum_MAG_05__testmultiplegenomes.RAST.CDS.920, Paraburkholderia_fungorum_MAG_05__testmultiplegenomes.RAST.CDS.482, Paraburkholderia_fungorum_MAG_05__testmultiplegenomes.RAST.CDS.914, Paraburkholderia_fungorum_MAG_05__testmultiplegenomes.RAST.CDS.935, Paraburkholderia_fungorum_MAG_05__testmultiplegenomes.RAST.CDS.3181, Paraburkholderia_fungorum_MAG_05__testmultiplegenomes.RAST.CDS.9185, Paraburkholderia_fungorum_MAG_05__testmultiplegenomes.RAST.CDS.5003, Paraburkholderia_fungorum_MAG_05__testmultiplegenomes.RAST.CDS.908, Paraburkholderia_fungorum_MAG_05__testmultiplegenomes.RAST.CDS.2333, Paraburkholderia_fungorum_MAG_05__testmultiplegenomes.RAST.CDS.2336, Paraburkholderia_fungorum_MAG_05__testmultiplegenomes.RAST.CDS.2334, Paraburkholderia_fungorum_MAG_05__testmultiplegenomes.RAST.CDS.4807, Paraburkholderia_fungorum_MAG_05__testmultiplegenomes.RAST.CDS.930, Paraburkholderia_fungorum_MAG_05__testmultiplegenomes.RAST.CDS.770, Paraburkholderia_fungorum_MAG_05__testmultiplegenomes.RAST.CDS.4913, Paraburkholderia_fungorum_MAG_05__testmultiplegenomes.RAST.CDS.9453, Paraburkholderia_fungorum_MAG_05__testmultiplegenomes.RAST.CDS.4343, Paraburkholderia_fungorum_MAG_05__testmultiplegenomes.RAST.CDS.444, Paraburkholderia_fungorum_MAG_05__testmultiplegenomes.RAST.CDS.5004, Paraburkholderia_fungorum_MAG_05__testmultiplegenomes.RAST.CDS.9207, Paraburkholderia_fungorum_MAG_05__testmultiplegenomes.RAST.CDS.917, Paraburkholderia_fungorum_MAG_05__testmultiplegenomes.RAST.CDS.933, Paraburkholderia_fungorum_MAG_05__testmultiplegenomes.RAST.CDS.918, Paraburkholderia_fungorum_MAG_05__testmultiplegenomes.RAST.CDS.480, Paraburkholderia_fungorum_MAG_05__testmultiplegenomes.RAST.CDS.9187, Paraburkholderia_fungorum_MAG_05__testmultiplegenomes.RAST.CDS.1288, Paraburkholderia_fungorum_MAG_05__testmultiplegenomes.RAST.CDS.4409, Paraburkholderia_fungorum_MAG_05__testmultiplegenomes.RAST.CDS.5013, Paraburkholderia_fungorum_MAG_05__testmultiplegenomes.RAST.CDS.923, Paraburkholderia_fungorum_MAG_05__testmultiplegenomes.RAST.CDS.1316, Paraburkholderia_fungorum_MAG_05__testmultiplegenomes.RAST.CDS.922, Paraburkholderia_fungorum_MAG_05__testmultiplegenomes.RAST.CDS.3182, Paraburkholderia_fungorum_MAG_05__testmultiplegenomes.RAST.CDS.2948, Paraburkholderia_fungorum_MAG_05__testmultiplegenomes.RAST.CDS.2763, Paraburkholderia_fungorum_MAG_05__testmultiplegenomes.RAST.CDS.3149, Paraburkholderia_fungorum_MAG_05__testmultiplegenomes.RAST.CDS.927, Paraburkholderia_fungorum_MAG_05__testmultiplegenomes.RAST.CDS.9446, Paraburkholderia_fungorum_MAG_05__testmultiplegenomes.RAST.CDS.910, Paraburkholderia_fungorum_MAG_05__testmultiplegenomes.RAST.CDS.924, Paraburkholderia_fungorum_MAG_05__testmultiplegenomes.RAST.CDS.2650, Paraburkholderia_fungorum_MAG_05__testmultiplegenomes.RAST.CDS.6786, Paraburkholderia_fungorum_MAG_05__testmultiplegenomes.RAST.CDS.5194, Paraburkholderia_fungorum_MAG_05__testmultiplegenomes.RAST.CDS.9447, Paraburkholderia_fungorum_MAG_05__testmultiplegenomes.RAST.CDS.3425, Paraburkholderia_fungorum_MAG_05__testmultiplegenomes.RAST.CDS.479, Paraburkholderia_fungorum_MAG_05__testmultiplegenomes.RAST.CDS.911, Paraburkholderia_fungorum_MAG_05__testmultiplegenomes.RAST.CDS.2335, Paraburkholderia_fungorum_MAG_05__testmultiplegenomes.RAST.CDS.909, Paraburkholderia_fungorum_MAG_05__testmultiplegenomes.RAST.CDS.3185, Paraburkholderia_fungorum_MAG_05__testmultiplegenomes.RAST.CDS.3426, Paraburkholderia_fungorum_MAG_05__testmultiplegenomes.RAST.CDS.7617, Paraburkholderia_fungorum_MAG_05__testmultiplegenomes.RAST.CDS.2786, Paraburkholderia_fungorum_MAG_05__testmultiplegenomes.RAST.CDS.7609, Paraburkholderia_fungorum_MAG_05__testmultiplegenomes.RAST.CDS.9186, Paraburkholderia_fungorum_MAG_05__testmultiplegenomes.RAST.CDS.2794, Paraburkholderia_fungorum_MAG_05__testmultiplegenomes.RAST.CDS.2210, Paraburkholderia_fungorum_MAG_05__testmultiplegenomes.RAST.CDS.7008, Paraburkholderia_fungorum_MAG_05__testmultiplegenomes.RAST.CDS.925, Paraburkholderia_fungorum_MAG_05__testmultiplegenomes.RAST.CDS.9452, Paraburkholderia_fungorum_MAG_05__testmultiplegenomes.RAST.CDS.2543, Paraburkholderia_fungorum_MAG_05__testmultiplegenomes.RAST.CDS.926, Paraburkholderia_fungorum_MAG_05__testmultiplegenomes.RAST.CDS.4020, Paraburkholderia_fungorum_MAG_05__testmultiplegenomes.RAST.CDS.2331, Paraburkholderia_fungorum_MAG_05__testmultiplegenomes.RAST.CDS.913, Paraburkholderia_fungorum_MAG_05__testmultiplegenomes.RAST.CDS.727, Paraburkholderia_fungorum_MAG_05__testmultiplegenomes.RAST.CDS.919, Paraburkholderia_fungorum_MAG_05__testmultiplegenomes.RAST.CDS.4507, Paraburkholderia_fungorum_MAG_05__testmultiplegenomes.RAST.CDS.2660, Paraburkholderia_fungorum_MAG_05__testmultiplegenomes.RAST.CDS.4729, Paraburkholderia_fungorum_MAG_05__testmultiplegenomes.RAST.CDS.4347, Paraburkholderia_fungorum_MAG_05__testmultiplegenomes.RAST.CDS.4874, Paraburkholderia_fungorum_MAG_05__testmultiplegenomes.RAST.CDS.4873, Paraburkholderia_fungorum_MAG_05__testmultiplegenomes.RAST.CDS.931, Paraburkholderia_fungorum_MAG_05__testmultiplegenomes.RAST.CDS.916, Paraburkholderia_fungorum_MAG_05__testmultiplegenomes.RAST.CDS.932, Paraburkholderia_fungorum_MAG_05__testmultiplegenomes.RAST.CDS.7163, Paraburkholderia_fungorum_MAG_05__testmultiplegenomes.RAST.CDS.2766, Paraburkholderia_fungorum_MAG_05__testmultiplegenomes.RAST.CDS.8245, Paraburkholderia_fungorum_MAG_05__testmultiplegenomes.RAST.CDS.9445, Paraburkholderia_fungorum_MAG_05__testmultiplegenomes.RAST.CDS.9448, Paraburkholderia_fungorum_MAG_05__testmultiplegenomes.RAST.CDS.9450, Paraburkholderia_fungorum_MAG_05__testmultiplegenomes.RAST.CDS.9449, Paraburkholderia_fungorum_MAG_05__testmultiplegenomes.RAST.CDS.934, Paraburkholderia_fungorum_MAG_05__testmultiplegenomes.RAST.CDS.4426, Paraburkholderia_fungorum_MAG_05__testmultiplegenomes.RAST.CDS.4806, Paraburkholderia_fungorum_MAG_05__testmultiplegenomes.RAST.CDS.4753, Paraburkholderia_fungorum_MAG_05__testmultiplegenomes.RAST.CDS.2111, Paraburkholderia_fungorum_MAG_05__testmultiplegenomes.RAST.CDS.2206, Paraburkholderia_fungorum_MAG_05__testmultiplegenomes.RAST.CDS.6680